MapMan bin: Multi-process regulation > phosphatidylinositol and inositol phosphate system > degradation > inositol-polyphosphate 1-phosphatase (SAL)
Species: Calamus simplicifolius
Database: MapMan bin assignment (PLAZA 5.0)
Identifier: 27.5.2.3
Parent bin: Multi-process regulation > phosphatidylinositol and inositol phosphate system > degradation

Genes assigned to this bin (2):
- CALSI_Maker00023322
- CALSI_Maker00028475
